Clusters of the STRING functional association network
Organism: Galdieria sulphuraria

dTDP-glucose 4,6-dehydratase activity, and GDP-mannose 4,6 dehydratase: Gasu_16330, Gasu_35090, Gasu_16320, Gasu_48500, Gasu_50150
UDP-glucuronic acid decarboxylase, and UDP binding domain: Gasu_58190, Gasu_59080, Gasu_18430, Gasu_46450, Gasu_34330
Synthesis of GDP-mannose: Gasu_47860, Gasu_38450, Gasu_27870, Gasu_21890, Gasu_54810
Lipid A metabolic process, and RelA/SpoT: Gasu_47910, Gasu_31220, Gasu_49020, Gasu_24780, Gasu_20370, Gasu_00550, lpxA, Gasu_47780, Gasu_47350, Gasu_42260, Gasu_27680, Gasu_25350, Gasu_03310
Lipid A metabolic process: Gasu_47910, Gasu_49020, lpxA, Gasu_47780, Gasu_47350, Gasu_42260, Gasu_03310
Starch and sucrose metabolism, and Synthesis of glycosylphosphatidylinositol (GPI): Gasu_60370, Gasu_58450, Gasu_53650, Gasu_29320, Gasu_22740, Gasu_14640, Gasu_55870, Gasu_42280, Gasu_25840, Gasu_26360, Gasu_04150, Gasu_63380, Gasu_01880, Gasu_58550, Gasu_25520, Gasu_01890, Gasu_62250, Gasu_57500, Gasu_50970, Gasu_34050, Gasu_29340, Gasu_26940, Gasu_25530, Gasu_22110, Gasu_12000, Gasu_10920, Gasu_10960, Gasu_05830, Gasu_03810
Starch and sucrose metabolism: Gasu_53650, Gasu_29320, Gasu_14640, Gasu_55870, Gasu_25840, Gasu_04150, Gasu_01880, Gasu_58550, Gasu_25520, Gasu_01890, Gasu_50970, Gasu_34050, Gasu_29340, Gasu_26940, Gasu_25530, Gasu_22110, Gasu_10920, Gasu_10960, Gasu_05830, Gasu_03810
Polysaccharide metabolic process, and Glucoamylase: Gasu_53650, Gasu_29320, Gasu_14640, Gasu_04150, Gasu_58550, Gasu_25520, Gasu_50970, Gasu_34050, Gasu_25530, Gasu_10920, Gasu_05830
Glucan metabolic process, and Disaccharide catabolic process: Gasu_53650, Gasu_14640, Gasu_50970, Gasu_34050, Gasu_10920, Gasu_05830
Trehalose metabolic process: Gasu_55870, Gasu_25840, Gasu_29340, Gasu_26940, Gasu_10960
tRNA synthetases class I (W and Y), and phenylalanyl-tRNA aminoacylation: Gasu_27300, Gasu_20480, Gasu_31990, Gasu_06390, Gasu_45460, Gasu_07290, Gasu_03470, Gasu_52130, Gasu_22380, Gasu_14160
Glycosyl transferase, family 1, and Glycogen breakdown (glycogenolysis): Gasu_60370, Gasu_42280, Gasu_26360, Gasu_57500, Gasu_12000
Tyrosine-tRNA ligase, and aspartyl-tRNA aminoacylation: Gasu_20480, Gasu_31990, Gasu_07290, Gasu_03470, Gasu_52130
N-Glycan biosynthesis, and Protein insertion into ER membrane: Gasu_55730, Gasu_55610, Gasu_48540, Gasu_45880, Gasu_44130, Gasu_41090, Gasu_35460, Gasu_35050, Gasu_23130, Gasu_20380, Gasu_16800, Gasu_08970, Gasu_03460, Gasu_55460, Gasu_37380, Gasu_32610, Gasu_28560, Gasu_22490, Gasu_20330, Gasu_02570, Gasu_60120, Gasu_59850, Gasu_55190, Gasu_36100, Gasu_32210, Gasu_29180, Gasu_21700, Gasu_12290, Gasu_08400, Gasu_59310, Gasu_48870, Gasu_48960, Gasu_44200, Gasu_29940, Gasu_19630, Gasu_19310, Gasu_08940, Gasu_07440, Gasu_03770
N-Glycan biosynthesis, and Translocon complex: Gasu_55730, Gasu_55610, Gasu_45880, Gasu_44130, Gasu_35460, Gasu_35050, Gasu_23130, Gasu_20380, Gasu_08970, Gasu_03460, Gasu_55460, Gasu_37380, Gasu_28560, Gasu_22490, Gasu_20330, Gasu_59850, Gasu_36100, Gasu_32210, Gasu_29180, Gasu_21700, Gasu_12290, Gasu_08400, Gasu_59310, Gasu_48870, Gasu_48960, Gasu_44200, Gasu_29940, Gasu_19630, Gasu_19310, Gasu_08940, Gasu_07440, Gasu_03770
N-Glycan biosynthesis: Gasu_44130, Gasu_20380, Gasu_08970, Gasu_37380, Gasu_28560, Gasu_20330, Gasu_59850, Gasu_36100, Gasu_29180, Gasu_12290, Gasu_08400, Gasu_48870, Gasu_48960, Gasu_44200, Gasu_29940, Gasu_08940, Gasu_03770
N-Glycan biosynthesis: Gasu_44130, Gasu_20380, Gasu_20330, Gasu_12290, Gasu_48960, Gasu_03770
Glucosyltransferase activity, and RAC3 GTPase cycle: Gasu_59850, Gasu_29180, Gasu_08400, Gasu_48870, Gasu_44200, Gasu_29940
Oligosaccharyltransferase complex, and Translocon complex: Gasu_55730, Gasu_55610, Gasu_45880, Gasu_35460, Gasu_35050, Gasu_23130, Gasu_55460, Gasu_21700, Gasu_19630, Gasu_19310, Gasu_07440
Oligosaccharyltransferase complex: Gasu_55730, Gasu_35460, Gasu_35050, Gasu_21700, Gasu_19630
Glycerophospholipid metabolism, and Sphingolipid metabolic process: Gasu_65890, Gasu_63440, Gasu_60670, Gasu_58240, Gasu_50030, Gasu_35100, Gasu_26040, Gasu_26460, Gasu_23580, Gasu_14870, Gasu_07380, Gasu_08390, Gasu_58580, Gasu_56740, Gasu_50190, Gasu_42500, Gasu_30970, Gasu_23710, Gasu_21410, Gasu_10430, Gasu_09040, Gasu_08520, Gasu_04690, Gasu_01450, Gasu_56890, Gasu_55070, Gasu_44860, Gasu_39300, Gasu_30160, Gasu_06460, Gasu_04580, Gasu_00390, Gasu_60530, Gasu_59870, Gasu_53390, Gasu_51320, Gasu_49760, Gasu_50650, Gasu_44870, Gasu_46730, Gasu_39500, Gasu_35780, Gasu_33910, Gasu_29900, Gasu_29190, Gasu_30330, Gasu_24950, Gasu_14250, Gasu_11890, Gasu_07980, Gasu_07310, Gasu_06620, Gasu_07890, Gasu_08230, Gasu_00890, Gasu_03450
Glycerophospholipid metabolism, and Sterol O-acyltransferase, ACAT/DAG/ARE types: Gasu_60670, Gasu_58240, Gasu_35100, Gasu_26040, Gasu_23580, Gasu_14870, Gasu_08390, Gasu_58580, Gasu_56740, Gasu_50190, Gasu_42500, Gasu_23710, Gasu_21410, Gasu_10430, Gasu_09040, Gasu_08520, Gasu_04690, Gasu_01450, Gasu_56890, Gasu_44860, Gasu_39300, Gasu_06460, Gasu_04580, Gasu_00390, Gasu_59870, Gasu_53390, Gasu_51320, Gasu_49760, Gasu_44870, Gasu_39500, Gasu_35780, Gasu_33910, Gasu_29900, Gasu_29190, Gasu_30330, Gasu_07980, Gasu_07310, Gasu_06620, Gasu_07890, Gasu_08230, Gasu_00890, Gasu_03450
Glycerolipid metabolism: Gasu_58240, Gasu_35100, Gasu_23580, Gasu_08390, Gasu_58580, Gasu_42500, Gasu_23710, Gasu_09040, Gasu_04690, Gasu_56890, Gasu_44860, Gasu_06460, Gasu_59870, Gasu_44870, Gasu_39500, Gasu_33910, Gasu_29900, Gasu_29190, Gasu_07310, Gasu_06620, Gasu_03450
Acylglycerol metabolic process, and Phosphatidate (PA) phosphatase-related: Gasu_58240, Gasu_23580, Gasu_08390, Gasu_58580, Gasu_42500, Gasu_06460, Gasu_39500, Gasu_29900, Gasu_07310, Gasu_06620
Acylglycerol biosynthetic process, and Ether lipid metabolism: Gasu_08390, Gasu_06460, Gasu_29900, Gasu_07310, Gasu_06620
Phospholipid/glycerol acyltransferase: Gasu_09040, Gasu_56890, Gasu_59870, Gasu_44870, Gasu_03450
Phosphotransferase activity, for other substituted phosphate groups, and CDP-diacylglycerol metabolic process: Gasu_60670, Gasu_26040, Gasu_14870, Gasu_50190, Gasu_10430, Gasu_08520, Gasu_01450, Gasu_39300, Gasu_53390, Gasu_35780, Gasu_30330, Gasu_07980, Gasu_07890, Gasu_08230
Phosphatidylglycerol metabolic process, and Cytidylyltransferase family: Gasu_26040, Gasu_50190, Gasu_39300, Gasu_35780, Gasu_07980
Phospholipid methyltransferase, and Synthesis of PE: Gasu_60670, Gasu_14870, Gasu_10430, Gasu_08520, Gasu_07890, Gasu_08230
Sphingolipid metabolic process, and Regulation of response to endoplasmic reticulum stress: Gasu_65890, Gasu_63440, Gasu_50030, Gasu_26460, Gasu_07380, Gasu_30970, Gasu_55070, Gasu_30160, Gasu_50650, Gasu_46730, Gasu_24950, Gasu_14250, Gasu_11890
Sphingolipid metabolism: Gasu_65890, Gasu_50030, Gasu_07380, Gasu_30970, Gasu_30160, Gasu_24950
Peptidase activity, and DJ-1/PfpI: Gasu_43190, Gasu_37410, Gasu_29680, Gasu_27350, Gasu_26180, Gasu_24970, Gasu_25070, Gasu_20810, Gasu_19500, Gasu_12710, Gasu_10990, Gasu_04340, Gasu_44840, Gasu_36850, Gasu_25740, Gasu_20520, Gasu_19270, Gasu_16140, Gasu_13220, Gasu_11350, Gasu_08620, Gasu_06120, Gasu_05360, Gasu_02750, Gasu_63690, Gasu_01320, Gasu_51390, Gasu_42720, Gasu_39440, Gasu_33470, Gasu_34370, Gasu_28950, Gasu_24220, Gasu_20270, Gasu_14150, Gasu_09970, Gasu_53590, Gasu_51440, Gasu_49250, Gasu_49390, Gasu_41020, Gasu_41070, Gasu_39050, Gasu_35920, Gasu_33610, Gasu_33700, Gasu_27100, Gasu_25120, Gasu_23490, Gasu_16870, Gasu_15870, Gasu_15220, Gasu_14550, Gasu_10770, Gasu_10170, Gasu_06680, Gasu_00530, Gasu_00790, Gasu_02150
Metallopeptidase activity, and Serine hydrolase activity: Gasu_43190, Gasu_37410, Gasu_27350, Gasu_26180, Gasu_20810, Gasu_12710, Gasu_04340, Gasu_44840, Gasu_20520, Gasu_19270, Gasu_16140, Gasu_13220, Gasu_11350, Gasu_06120, Gasu_02750, Gasu_01320, Gasu_51390, Gasu_42720, Gasu_39440, Gasu_33470, Gasu_34370, Gasu_24220, Gasu_14150, Gasu_09970, Gasu_53590, Gasu_51440, Gasu_49250, Gasu_49390, Gasu_41070, Gasu_39050, Gasu_35920, Gasu_33610, Gasu_33700, Gasu_25120, Gasu_16870, Gasu_15870, Gasu_15220, Gasu_14550, Gasu_10770, Gasu_10170, Gasu_06680, Gasu_00530, Gasu_00790
Mixed, incl. Aminopeptidase activity, and Metalloprotease: Gasu_43190, Gasu_26180, Gasu_12710, Gasu_04340, Gasu_44840, Gasu_16140, Gasu_13220, Gasu_06120, Gasu_01320, Gasu_34370, Gasu_24220, Gasu_09970, Gasu_49250, Gasu_49390, Gasu_41070, Gasu_35920, Gasu_33700, Gasu_25120, Gasu_16870, Gasu_15870, Gasu_15220, Gasu_00530, Gasu_00790
Mixed, incl. Aminopeptidase activity, and DJ-1/PfpI: Gasu_26180, Gasu_16140, Gasu_13220, Gasu_01320, Gasu_34370, Gasu_24220, Gasu_09970, Gasu_49250, Gasu_49390, Gasu_41070, Gasu_35920, Gasu_33700, Gasu_25120, Gasu_15870, Gasu_15220, Gasu_00530, Gasu_00790
Metalloprotease, and Creatinase/Aminopeptidase P/Spt16, N-terminal: Gasu_13220, Gasu_24220, Gasu_49250, Gasu_41070, Gasu_35920, Gasu_00790
Peptidase family M1 domain, and DJ-1/PfpI: Gasu_16140, Gasu_09970, Gasu_49390, Gasu_15870, Gasu_15220
Mixed, incl. CAAX-box protein processing, and PDZ domain 6: Gasu_37410, Gasu_27350, Gasu_20810, Gasu_20520, Gasu_19270, Gasu_11350, Gasu_02750, Gasu_51390, Gasu_42720, Gasu_39440, Gasu_33470, Gasu_14150, Gasu_53590, Gasu_51440, Gasu_39050, Gasu_33610, Gasu_14550, Gasu_10770, Gasu_10170, Gasu_06680
Mixed, incl. CAAX-box protein processing, and Protein farnesyltransferase complex: Gasu_27350, Gasu_20520, Gasu_19270, Gasu_11350, Gasu_02750, Gasu_51390, Gasu_33470, Gasu_14150, Gasu_53590, Gasu_51440, Gasu_39050, Gasu_33610, Gasu_10170, Gasu_06680
Peptidase C19, ubiquitin-specific peptidase, DUSP domain, and Cytosol aminopeptidase family, catalytic domain: Gasu_11350, Gasu_53590, Gasu_51440, Gasu_39050, Gasu_10170
